A KEGG organism pathway
Organism: Streptomyces niveus (Prokaryotes > Bacteria > Actinomycetota > Streptomyces)
The steps and any description are KEGG's general ones. This genome's genes are matched to them by orthology.

[Genes]
BBN63_10040: undecaprenyl-phosphate alpha-N-acetylglucosaminyl 1-phosphate transferase [K02851; EC 2.7.8.33, 2.7.8.35]

The pathway described above: O-Antigen repeat unit biosynthesis - Streptomyces niveus
KEGG pathway snw00542
Class: Metabolism > Glycan biosynthesis and metabolism
